L-methionine biosynthesis via de novo pathway in Gramella jeungdoensis

Class: Amino-acid biosynthesis. Proteins placed by automatic annotation (unreviewed entries).

Sub-pathway: L-homocysteine from O-succinyl-L-homoserine
Step 1 of 1. Genes: metZ (E2488_05865, A0A4Y8AT46)
  O-succinyl-L-homoserine + hydrogen sulfide = L-homocysteine + succinate [RHEA:27826]

Sub-pathway: L-homoserine from L-aspartate
Step 1 of 3: aspartate kinase (EC 2.7.2.4). Genes: E2488_14035 (A0A4Y8ARA4), E2488_11235 (A0A4Y8ATC2)
  L-aspartate + ATP = 4-phospho-L-aspartate + ADP [RHEA:23776]
Step 1 of 3: aspartate kinase (EC 2.7.2.4); homoserine dehydrogenase (EC 1.1.1.3). Genes: thrA (E2488_05860, A0A4Y8AT72), thrA (E2488_01090, A0A4Y8AV96)
  L-aspartate + ATP = 4-phospho-L-aspartate + ADP [RHEA:23776]
  L-homoserine + NAD(+) = L-aspartate 4-semialdehyde + NADH + H(+) [RHEA:15757]
  L-homoserine + NADP(+) = L-aspartate 4-semialdehyde + NADPH + H(+) [RHEA:15761]
Step 2 of 3: aspartate-semialdehyde dehydrogenase (EC 1.2.1.11). Genes: asd (E2488_09880, A0A4Y8ARG6)
  L-aspartate 4-semialdehyde + phosphate + NADP(+) = 4-phospho-L-aspartate + NADPH + H(+) [RHEA:24284]

Sub-pathway: L-methionine from L-homocysteine (MetH route)
Step 1 of 1: methionine synthase (EC 2.1.1.13). Genes: metH (E2488_05910, A0A4Y8AT85)
  (6S)-5-methyl-5,6,7,8-tetrahydrofolate + L-homocysteine = (6S)-5,6,7,8-tetrahydrofolate + L-methionine [RHEA:11172]
